Pathway: Nucleotide excision repair - Pseudomonas viridiflava
KEGG pathway pvd03420
Organism: Pseudomonas viridiflava (Prokaryotes > Bacteria > other Gammaproteobacteria > Pseudomonas)
The steps and any description are KEGG's general ones. This genome's genes are matched to them by orthology.
Only part of this genome's gene assignments is listed here.
Class: Genetic Information Processing > Replication and repair

Genes
ligB (CFBP1590_0502): DNA ligase B [K01972; EC 6.5.1.2]
ligA (CFBP1590__3543): DNA ligase [K01972; EC 6.5.1.2]
polA (CFBP1590_0155): DNA polymerase I [K02335; EC 2.7.7.7]
CFBP1590__5071: helicase UvrD [K03657; EC 5.6.2.4]
uvrD (CFBP1590__5384): DNA helicase II [K03657; EC 5.6.2.4]
uvrA (CFBP1590_0763): excinuclease ABC subunit A [K03701]
uvrB (CFBP1590__2022): excinuclease ABC subunit B [K03702]
uvrC (CFBP1590__2910): excinuclease ABC subunit C [K03703]
mfd (CFBP1590__1954): Transcription-repair-coupling factor [K03723; EC 5.6.2.4]
CFBP1590__2928: hypothetical protein [K10844; EC 5.6.2.3]
